Tricarboxylic acid cycle in Vibrio halioticoli NBRC 102217

Class: Carbohydrate metabolism. Proteins placed by automatic annotation (unreviewed entries).

Sub-pathway: isocitrate from oxaloacetate
Step 1 of 2: citrate synthase (unknown stereospecificity) (EC 2.3.3.16); citrate (Si)-synthase (EC 2.3.3.1). Genes: gltA (VHA01S_014_01150, V5HIC1)
  oxaloacetate + acetyl-CoA + H2O = citrate + CoA + H(+) [RHEA:16845]
Step 2 of 2: aconitate hydratase (EC 4.2.1.3); 2-methylisocitrate dehydratase (EC 4.2.1.99). Genes: acnB (VHA01S_050_00200, V5FFY3)
  citrate = D-threo-isocitrate [RHEA:10336]
  (2S,3R)-3-hydroxybutane-1,2,3-tricarboxylate = 2-methyl-cis-aconitate + H2O [RHEA:17941]

Sub-pathway: succinate from succinyl-CoA (ligase route)
Step 1 of 1: succinate--CoA ligase (ADP-forming) (EC 6.2.1.5); succinate--CoA ligase (GDP-forming) (EC 6.2.1.4). Genes: sucD (VHA01S_014_01230, V5FCD5), sucC (VHA01S_014_01220, V5FJF0)
  succinate + ATP + CoA = succinyl-CoA + ADP + phosphate [RHEA:17661]
  GTP + succinate + CoA = succinyl-CoA + GDP + phosphate [RHEA:22120]

Sub-pathway: fumarate from succinate (eukaryal route)
Step 1 of 1: succinate dehydrogenase (EC 1.3.5.1). Genes: sdhA (VHA01S_014_01180, V5FCD1)
  a quinone + succinate = fumarate + a quinol [RHEA:40523]

Not placed at a step:
Other members. Genes: sdhD (VHA01S_014_01170, V5FJE6)
